Organism: Robiginitalea biformata HTCC2501. Proteins placed by automatic annotation (unreviewed entries).

Sub-pathway: glutathione from L-cysteine and L-glutamate
Step 2 of 2: glutathione synthase (EC 6.3.2.3). Genes: gshB (RB2501_14639, A4CL25)
  gamma-L-glutamyl-L-cysteine + glycine + ATP = glutathione + ADP + phosphate + H(+) [RHEA:13557]

Pathway: glutathione biosynthesis (sulfur metabolism) in Robiginitalea biformata HTCC2501.
